Methane metabolism in Serratia plymuthica (strain AS9)
Subsystem of Path2Models BMID000000141163, a genome-scale metabolic model of Serratia plymuthica (strain AS9). It holds 28 reactions and 52 genes.
The model assigns no subsystems; reactions are grouped by the KEGG pathway of their KEGG reaction, so a group may be only a fragment of its pathway. Arrows are two-way because the pipeline did not curate directions.

- D-fructofuranose 1,6-bisphosphate(4-) ⇌ D-glyceraldehyde 3-phosphate + glycerone phosphate in the intracellular. D-fructose-1,6-bisphosphate D-glyceraldehyde-3-phosphate-lyase (glycerone-phosphate-forming) (EC 4.1.2.13), encoded by SERAS9_RS04895 or SERAS9_RS11110 or fbaB or fbaA.
- H(+) + ADP + glycerone phosphate ⇌ ATP + glycerone in the intracellular. ATP:glycerone phosphotransferase (EC 2.7.1.29), encoded by dhaL or dhaK.
- H(+) + D-fructofuranose 1,6-bisphosphate(4-) + ADP ⇌ ATP + beta-D-fructofuranose 6-phosphate(2-) in the intracellular. ATP:D-fructose-6-phosphate 1-phosphotransferase (EC 2.7.1.11), encoded by SERAS9_RS11125 or pfkA or fbp or glpX.
- H2O + D-fructofuranose 1,6-bisphosphate(4-) ⇌ beta-D-fructofuranose 6-phosphate(2-) + phosphate in the intracellular. D-Fructose-1,6-bisphosphate 1-phosphohydrolase (EC 3.1.3.11), encoded by fbp or glpX or SERAS9_RS11125 or pfkA.
- 2-oxoglutarate + O-phospho-L-serine ⇌ 3-phospho-hydroxypyruvate + L-glutamate in the intracellular. 3-Phosphoserine:2-oxoglutarate aminotransferase (EC 2.6.1.52), encoded by serC.
- H(+) + NADH(2-) + 3-phospho-hydroxypyruvate ⇌ 3-phospho-D-glycerate + NAD(+) in the intracellular. 3-Phospho-D-glycerate:NAD+ 2-oxidoreductase (EC 1.1.1.95), encoded by SERAS9_RS12575 or serA.
- 3-phospho-D-glycerate ⇌ 2-phospho-D-glycerate in the intracellular. 2-Phospho-D-glycerate 2,3-phosphomutase (EC 5.4.2.1, 5.4.2.4), encoded by gpmB or gpmA or SERAS9_RS20770 or gpmM.
- H2O + phosphoenolpyruvate ⇌ 2-phospho-D-glycerate in the intracellular. 2-phospho-D-glycerate hydro-lyase (phosphoenolpyruvate-forming) (EC 4.2.1.11), encoded by eno.
- H(+) + NADH(2-) + oxaloacetate ⇌ NAD(+) + (S)-malate in the intracellular. (S)-malate:NAD+ oxidoreductase (EC 1.1.1.299, 1.1.1.37, 1.1.1.38), encoded by mdh.
- H(+) + NADH(2-) + 3-hydroxypyruvate ⇌ D-glycerate + NAD(+) in the intracellular. D-Glycerate:NAD+ 2-oxidoreductase (EC 1.1.1.26, 1.1.1.29, 1.1.1.79, 1.1.1.81), encoded by ghrA or SERAS9_RS12430.
- formate + NAD(+) ⇌ NADH(2-) + CO(2) in the intracellular. Formate:NAD+ oxidoreductase (EC 1.2.1.2), encoded by fdnG or fdxH or fdoI or fdhF.
- H(+) + oxaloacetate + phosphate ⇌ CO(2) + H2O + phosphoenolpyruvate in the intracellular. phosphate:oxaloacetate carboxy-lyase (adding phosphate;phosphoenolpyruvate-forming) (EC 4.1.1.31), encoded by ppc or pckA or pckA.
- H(+) + CO(2) + reduced ferredoxin + acetyl-CoA(4-) ⇌ CoA + oxidized ferredoxin + pyruvate in the intracellular. pyruvate:ferredoxin 2-oxidoreductase (CoA-acetylating) (EC 1.2.7.-, 1.2.7.1), encoded by pflB or SERAS9_RS12140 or aceE or lpdA or SERAS9_RS16465 or SERAS9_RS16470 or SERAS9_RS16475 or lpdA or aceF or aceE or SERAS9_RS24365 or nifJ.
- H2O + pyruvate + ATP ⇌ 2 H(+) + AMP + phosphoenolpyruvate + phosphate in the intracellular. ATP:pyruvate,water phosphotransferase (EC 2.7.9.2), encoded by pigC or ppsA or pykF or pyk.
- formate + NADP(+) ⇌ CO(2) + NADPH in the intracellular. formate:NADP+ oxidoreductase (EC 1.2.1.2, 1.2.1.43), encoded by fdnG or fdxH or fdoI or fdhF.
- H(+) + NADH(2-) + S-formylglutathionate(1-) ⇌ S-(hydroxymethyl)glutathione(1-) + NAD(+) in the intracellular. S-(hydroxymethyl)glutathione dehydrogenase (EC 1.-.-.-, 1.1.1.284), encoded by SERAS9_RS07720.
- H(+) + NADH(2-) + formaldehyde ⇌ methanol + NAD(+) in the intracellular. methanol:NAD+ oxidoreductase (EC 1.1.1.244), encoded by katG or katA.
- hydrogen peroxide + formaldehyde ⇌ methanol + dioxygen in the intracellular. Methanol:oxygen oxidereductase (EC 1.1.3.13), encoded by katG or katA.
- 2 H(+) + 2 ferrocytochrome c + formaldehyde ⇌ methanol + 2 ferricytochrome c in the intracellular. methanol:ferricytochrome-c oxidoreductase (EC 1.1.2.7), encoded by katG or katA.
- H2O + O-phospho-L-serine ⇌ L-serine + phosphate in the intracellular. O-phospho-L-serine phosphohydrolase (EC 3.1.3.2, 3.1.3.26, 3.1.3.3, 3.1.3.8), encoded by serB.
- (6R)-5,10-methylenetetrahydrofolate + H2O + glycine ⇌ L-serine + (6S)-5,6,7,8-tetrahydrofolate in the intracellular. 5,10-Methylenetetrahydrofolate:glycine hydroxymethyltransferase (EC 2.1.2.1), encoded by glyA or gcvT.
- H2O + glycine + 5,10-methylenetetrahydromethanopterin(3-) ⇌ L-serine + 5,6,7,8-tetrahydromethanopterin(3-) in the intracellular. 5,10-methylenetetrahydromethanopterin:glycine hydroxymethyltransferase (EC 2.1.2.-, 2.1.2.1), encoded by glyA.
- L-serine + glyoxylate ⇌ glycine + 3-hydroxypyruvate in the intracellular. L-Serine:glyoxylate aminotransferase (EC 2.6.1.45), encoded by glyA.
- CoA + acetyl phosphate(2-) ⇌ acetyl-CoA(4-) + phosphate in the intracellular. acetyl-CoA:phosphate acetyltransferase (EC 2.3.1.8), encoded by pta.
- diphosphate(3-) + AMP + acetyl-CoA(4-) ⇌ CoA + acetate + ATP in the intracellular. Acetate:CoA ligase (AMP-forming) (EC 6.2.1.1), encoded by acs.
- acetyl phosphate(2-) + ADP ⇌ acetate + ATP in the intracellular. ATP:acetate phosphotransferase (EC 2.7.2.1, 2.7.2.15), encoded by ackA.
- H2O + S-formylglutathionate(1-) ⇌ H(+) + formate + glutathione in the intracellular. S-Formylglutathione hydrolase (EC 3.1.2.12), encoded by fghA.
- (2R)-2-O-phosphonato-3-sulfonatolactate(4-) + H2O ⇌ (R)-3-sulfolactate + phosphate in the intracellular. (R)-2-phospho-3-sulfolactate phosphohydrolase (EC 3.1.3.71), encoded by SERAS9_RS11500.

Genes: SERAS9_RS04895, SERAS9_RS11110, fbaB, fbaA, eno, gpmB, gpmA, SERAS9_RS20770, gpmM, SERAS9_RS11125, pfkA, fbp, glpX, acs, mdh, SERAS9_RS12575, serA, serC, serB, glyA, gcvT, ghrA, SERAS9_RS12430, pta, ackA, dhaL, dhaK, ppc, pckA, pigC, ppsA, pykF, pyk, fdnG, fdxH, fdoI, fdhF, fghA, SERAS9_RS07720, SERAS9_RS11500, katG, katA, pflB, SERAS9_RS12140, aceE, lpdA, SERAS9_RS16465, SERAS9_RS16470, SERAS9_RS16475, aceF, SERAS9_RS24365, nifJ